Organism: Arabidopsis thaliana
Source: MapMan bin assignment (MapMan store resource 532)

Genes assigned to this bin (1):
- AT3G43240 (ARID/BRIGHT DNA-binding domain-containing protein)

MapMan bin: Chromatin organisation > nucleosome remodeling > ISWI chromatin remodeling complexes > ISWI-CRA complex > component ARID5
Identifier: 12.4.2.3.2
Parent bin: Chromatin organisation > nucleosome remodeling > ISWI chromatin remodeling complexes > ISWI-CRA complex
